# RNA processing > organelle machinery > RNA modification > C-to-U RNA editing > PPR-type RNA editing factor activities > RNA editing factor (RARE1)

Organism: Schrenkiella parvula
Source: MapMan bin assignment (PLAZA 5.0)

Genes assigned to this bin (1):
- Sp6g30720

Identifier: 16.11.3.3.4.54
Parent bin: RNA processing > organelle machinery > RNA modification > C-to-U RNA editing > PPR-type RNA editing factor activities
